Carbohydrate metabolism > sucrose metabolism > biosynthesis > cytosolic triose-phosphate isomerase
Phyllostachys edulis, MapMan bin assignment (PLAZA 5.0)

Identifier: 3.1.2.1
Parent bin: Carbohydrate metabolism > sucrose metabolism > biosynthesis

Genes assigned to this bin (2):
- PH02Gene04071
- PH02Gene28763
